UDP-alpha-D-xylose biosynthesis in Xiphophorus maculatus

Class: Nucleotide-sugar biosynthesis. Proteins placed by automatic annotation (unreviewed entries).

Sub-pathway: UDP-alpha-D-xylose from UDP-alpha-D-glucuronate
Step 1 of 1: UDP-glucuronate decarboxylase (EC 4.1.1.35). Genes: ENSXMAG00000011616.2 (M4AB13)
  UDP-alpha-D-glucuronate + H(+) = UDP-alpha-D-xylose + CO2 [RHEA:23916]
